Organism: Elaeis guineensis
Source: PlantRegMap
Method: promoter scan with the factor's binding motif, no further support

Genes with the motif in their promoter (936):
LOC105047911, LOC105056477, LOC105034558, LOC105041783, LOC105043629, LOC105061480, LOC105045424, LOC105060549, LOC105033644, LOC105047947, LOC105053947, LOC105050483, LOC105051661, LOC105056998, LOC105049887, LOC105033220, LOC105047228, LOC105054781, LOC105056328, LOC105040993, LOC105050040, LOC105033208, LOC105032696, LOC105044379, LOC105056559,
LOC105060875, LOC105033685, LOC105035598, LOC105051924, LOC105049453, LOC105051717, LOC105050854, LOC105042257, LOC105049052, LOC105049889, LOC105056465, LOC105055906, LOC105035406, LOC105039564, LOC105048987, LOC105046540, LOC105035883, LOC105034797, LOC105045819, LOC105055784, LOC105046609, LOC105058195, LOC105060293, LOC105039273, LOC105043133,
LOC105053865, LOC105046940, LOC105041156, LOC105046415, LOC105051685, LOC105060435, LOC105052817, LOC105044646, LOC105058886, LOC105056922, trnV-UAC, LOC105035244, LOC105050188, LOC105033442, LOC105038854, LOC105060194, LOC105050399, LOC105032668, LOC105048845, LOC105060820, LOC105052102, LOC105034182, LOC105055804, LOC105032524, LOC105055040,
LOC105045901, LOC105040787, LOC105048058, LOC105041640, LOC105032493, LOC105040000, LOC105035273, LOC105037869, LOC105054122, LOC105051028, LOC105057855, LOC105038985, LOC105034317, LOC105055078, LOC105050036, LOC105047486, LOC105058221, LOC105032927, LOC105043121, LOC105041573, LOC105044975, LOC105056958, LOC105052763, LOC105041822, LOC105050295,
LOC105059607, LOC105041037, LOC105040492, LOC105037185, LOC105057704, LOC105052440, LOC105043132, LOC105043706, LOC105035854, LOC105043116, LOC105048117, LOC105048374, LOC105054273, LOC105053086, LOC105035243, LOC105046413, LOC105054200, LOC105052176, LOC105058915, LOC105059140, LOC105059615, LOC105041308, LOC105035291, LOC105058896, LOC105032213,
LOC105047989, LOC105033348, LOC105044816, LOC105043465, LOC105060044, LOC105043460, LOC105032322, LOC105040726, LOC105042084, LOC105050251, LOC105038595, LOC105042881, LOC105042538, LOC105045611, LOC105046169, LOC105054092, LOC105042922, LOC105059228, LOC105057096, LOC105035847, LOC105053545, LOC105047513, LOC105051016, LOC105037440, LOC105061434,
LOC105032968, LOC105037063, LOC105044992, LOC105059820, LOC105052062, LOC105044679, LOC105054488, LOC105045002, LOC105046204, LOC105040047, LOC105034131, LOC105038791, LOC105051232, LOC105045646, LOC105054302, LOC105039212, LOC105043472, LOC105044900, LOC105037218, LOC105060634, LOC105059204, LOC105035288, LOC105058461, LOC105042726, LOC105043078,
LOC105057036, LOC105059696, LOC105049187, LOC105034193, LOC105047062, LOC105053200, LOC105043204, LOC105049334, LOC105055093, LOC105053753, LOC105047036, LOC105038972, LOC105045628, LOC105039466, LOC105052752, LOC105055907, LOC105057402, LOC105044654, LOC105050562, LOC105060035, LOC105045205, LOC105055370, LOC105042720, LOC105060031, LOC105040920,
LOC105058933, LOC105045095, LOC105038415, LOC105041424, LOC105042724, LOC105056691, LOC105033144, LOC105057217, LOC105050938, LOC105056616, LOC105039915, LOC105055418, LOC105048693, LOC105054508, LOC105057838, LOC105058337, LOC105045904, LOC105038428, LOC105039127, LOC105040030, LOC105035142, LOC105034565, LOC105038366, LOC105043252, LOC105036676,
LOC105053933, LOC105039857, LOC105047072, LOC105053061, LOC105034925, LOC105056942, LOC105044205, LOC105032615, LOC105054634, LOC105041282, LOC105059393, LOC105041395, LOC105043828, LOC105060617, LOC105056532, LOC105034761, LOC105053215, LOC105052070, LOC105045741, LOC105042605, LOC105035857, LOC105043695, LOC105047880, LOC105050438, LOC105048647,
LOC105050926, TRNAP-CGG, LOC105034225, LOC105050377, LOC105037901, LOC105060519, LOC105032334, LOC105054862, LOC105046704, LOC105041806, LOC105057676, LOC105048904, LOC105054928, LOC105042230, LOC105049464, LOC105049564, LOC105057460, LOC105057647, LOC105055879, LOC105034220, LOC105048594, LOC105048325, LOC105059902, LOC105061073, LOC105044043,
LOC105052429, LOC105051947, LOC105050609, LOC105058527, LOC105033418, LOC105043384, LOC105049003, LOC105051179, LOC105044042, LOC105044924, LOC105059764, LOC105061472, LOC105049400, LOC105059326, LOC105040839, LOC105058489, LOC105032189, LOC105060290, LOC105053774, LOC105047613, LOC105057020, LOC105058093, LOC105044198, LOC105060691, LOC105048899,
LOC105051334, LOC105039442, LOC105057115, LOC105032510, LOC105034912, LOC105055839, LOC105039132, LOC105055106, LOC105051778, LOC105050545, LOC105048684, LOC105039350, LOC105059625, LOC105045462, LOC105058439, LOC105044888, LOC105061021, LOC105042971, LOC105038754, LOC105049853, LOC105060827, LOC105042663, LOC105052416, LOC105038209, LOC105036032,
LOC105058278, LOC105055439, LOC105058982, LOC105058164, LOC105046116, LOC105059190, LOC105043833, LOC105038605, LOC105036452, LOC105051085, LOC105046405, LOC105057034, LOC105033781, LOC105039400, LOC105044601, LOC105034032, LOC105061322, LOC105042050, LOC105053022, LOC105046285, LOC105048440, LOC105054139, LOC105039111, LOC105052445, LOC105046722,
LOC105039999, LOC105045057, LOC105061512, LOC105039788, LOC105058414, LOC105046069, LOC105039994, LOC105033543, LOC105059687, LOC105054931, LOC105053169, LOC105034301, LOC105037120, LOC105039341, LOC105050555, LOC105045647, LOC105042572, LOC105059639, LOC105056674, LOC105061565, LOC105040156, LOC105054074, LOC105056263, LOC105035197, LOC105050318,
LOC105056397, LOC105054992, LOC105047476, LOC105058402, LOC105046042, LOC105043357, LOC105049432, LOC105039084, LOC105043590, LOC105058954, LOC105042671, LOC105047232, LOC105032113, LOC105046622, LOC105051582, LOC105042150, LOC105045982, LOC105054236, LOC105052066, LOC105043635, LOC105060114, LOC105032456, LOC105060593, LOC105055177, LOC105039657,
LOC105050088, LOC105034486, LOC105045588, LOC105060840, LOC105048285, LOC105045723, LOC105042098, LOC105049687, LOC105039561, LOC105058636, LOC105058433, LOC105058364, LOC105058553, LOC105047231, LOC105036278, LOC105048940, LOC105047351, LOC105034427, LOC105036260, LOC105038374, LOC105042189, LOC105040538, LOC105054319, LOC105032585, LOC105051225,
LOC105033885, LOC105041320, LOC105047704, LOC105043727, LOC105039874, LOC105057431, LOC105050464, LOC105051977, LOC105033364, LOC105055860, LOC105033190, LOC105041083, LOC105039180, LOC105034403, LOC105051380, LOC105055745, LOC105060720, LOC105049946, LOC105054391, LOC105032361, LOC105057418, LOC105038576, LOC105054109, LOC105044155, LOC105038554,
LOC105060079, LOC105057697, LOC105033008, LOC105054311, LOC105052974, LOC105056613, LOC105057347, LOC105061546, LOC105045423, LOC105043860, LOC105049278, LOC105048121, LOC105056126, LOC105045866, LOC105040380, LOC105053066, LOC105036041, LOC105045283, LOC105048140, LOC105044523, LOC105042995, LOC105052563, LOC105047239, LOC105049436, LOC105046036,
LOC105035015, LOC105042664, LOC105059534, LOC105059017, LOC105047472, LOC105047123, LOC105038360, LOC105048416, LOC105058920, LOC105050543, LOC105043812, LOC105052312, LOC105035935, LOC105039560, LOC105048609, LOC105039937, LOC105033956, LOC105061383, LOC105053473, LOC105044665, LOC105057945, LOC105033522, LOC105040872, LOC105044323, LOC105032962,
LOC105047525, LOC105041633, LOC105044945, LOC105037930, LOC105058234, LOC105057326, LOC105054448, LOC105044645, LOC105046583, LOC105059052, LOC105057768, LOC105037482, LOC105042709, LOC105046084, LOC105033840, LOC105059412, LOC105044305, LOC105049027, LOC105057329, LOC105043190, LOC105056915, LOC105060736, LOC105033775, LOC105060066, LOC105033347,
LOC105058855, LOC105044824, LOC105047748, LOC105042866, LOC105047336, LOC105039334, LOC105059770, LOC105052300, LOC105045461, LOC105047945, LOC105035461, LOC105049449, LOC105049478, LOC105036067, LOC105053240, LOC105050487, LOC105044939, LOC105049835, LOC105034646, LOC105048141, LOC105040944, LOC105058099, LOC105052936, LOC105055227, LOC105054189,
LOC105054458, LOC105054573, LOC105045734, LOC105043443, LOC105059057, LOC105032799, LOC105043993, LOC105057474, LOC105036073, LOC105049154, LOC105035241, LOC105050498, LOC105041438, LOC105057908, LOC105050651, LOC105054272, LOC105037417, LOC105060600, LOC105055030, LOC105041442, LOC105056600, LOC105052487, LOC105048809, LOC105044109, LOC105035219,
LOC105054599, LOC105056358, LOC105047457, LOC105054988, LOC105054090, LOC105055702, LOC105053226, LOC105042911, LOC105052178, LOC105036167, LOC105048986, LOC105053471, LOC105052218, LOC105041290, LOC105052835, LOC105052424, LOC105053080, LOC105058845, LOC105054419, LOC105055243, LOC105035139, LOC105054819, LOC105051322, LOC105058570, LOC105060295,
LOC105058347, LOC105034405, LOC105047567, LOC105046061, LOC105046114, LOC105049463, LOC105052818, LOC105054224, LOC105061016, LOC105043485, LOC105047599, LOC105058759, LOC105055918, LOC105042636, LOC105061505, LOC105047070, LOC105034334, LOC105059587, LOC105055720, LOC105061344, LOC105035102, LOC105040798, LOC105041245, LOC105054117, LOC105049912,
LOC105056321, LOC105047221, LOC105036338, LOC105055970, LOC105056828, LOC105041227, LOC105045836, LOC105034955, LOC105041283, LOC105052513, LOC105050738, rpl16, LOC105041362, LOC105033851, LOC105051660, LOC105034693, LOC105047431, LOC105040924, LOC105033361, LOC105033717, LOC105059109, LOC105057297, LOC105039328, LOC105053988, LOC105059573,
LOC105050890, LOC105055611, LOC105051010, LOC105060535, LOC105056301, LOC105043847, LOC105031933, LOC105033826, LOC105035205, LOC105051625, LOC105060207, LOC105044619, LOC105056055, LOC105050554, LOC105058711, LOC105055950, LOC105054824, LOC105060566, LOC105034813, LOC105041614, LOC105052591, LOC105041850, LOC105046556, LOC105044443, LOC105048439,
LOC105046740, LOC105053208, LOC105044748, LOC105035338, LOC105061124, LOC105058332, LOC105033245, LOC105060890, LOC105044085, LOC105039835, LOC105060442, LOC105048233, LOC105051058, LOC105043124, LOC105038830, LOC105045473, LOC105036415, LOC105044174, LOC105058012, LOC105038154, LOC105052699, LOC105059143, LOC105031961, LOC105039049, LOC105038817,
LOC105045181, LOC105049660, LOC105061460, LOC105040562, LOC105033117, LOC105042578, LOC105053951, LOC105051299, LOC105033038, LOC105042303, LOC105037923, LOC105045285, LOC105044777, LOC105047396, LOC105046082, LOC105057100, LOC105033168, LOC105046546, LOC105060565, LOC105047092, LOC105044412, LOC105050117, LOC105048195, LOC105033209, LOC105052764,
LOC105059087, LOC105050190, LOC105037509, LOC105042145, LOC105045055, LOC105051365, LOC105046662, LOC105045006, LOC105045138, LOC105041587, TRNAT-AGU, LOC105034895, LOC105033784, LOC105041609, LOC105035035, LOC105038031, LOC105047575, LOC105035216, LOC105033833, LOC105055621, LOC105046424, LOC105033643, LOC105048108, LOC105061458, LOC105042203,
LOC105061098, LOC105056603, LOC105038328, LOC105053612, TRNAQ-UUG, LOC105032458, LOC105033489, LOC105035304, LOC105055735, LOC105034230, LOC105032989, LOC105059146, LOC105054666, LOC105035080, LOC105037729, LOC105043166, LOC105049963, LOC105052702, LOC105054481, LOC105033166, LOC105034056, LOC105043760, LOC105038762, LOC105052266, LOC105039690,
LOC105053867, LOC105043516, LOC105044622, LOC105058985, LOC105049346, LOC105040847, LOC105035722, LOC105038802, LOC105058571, LOC105046783, LOC105058543, LOC105055072, LOC105046976, LOC105055073, LOC105036520, LOC105033877, LOC105034726, LOC105056861, LOC105059522, LOC105038625, LOC105058091, LOC105060671, LOC105057810, LOC105061083, LOC105039347,
LOC105040480, LOC105046486, LOC105033774, LOC105055182, LOC105035395, LOC105057027, LOC105054643, LOC105048172, LOC105041092, LOC105047660, LOC105040723, LOC105054515, LOC105055259, LOC105041261, LOC105056090, LOC105059070, LOC105040799, LOC105053969, LOC105044993, LOC105058407, LOC105058089, LOC105060666, LOC105038820, LOC105053190, LOC105052217,
LOC105039455, LOC105057311, LOC105042637, LOC105052651, LOC105055986, LOC105054735, LOC105034312, LOC105046044, LOC105061549, LOC105059227, LOC105044197, LOC105044141, LOC105048197, LOC105035191, LOC105055921, LOC105032983, LOC105057147, LOC105059739, LOC105054863, LOC105045042, LOC105054243, LOC105050626, LOC105033525, LOC105042293, LOC105053790,
LOC105041390, LOC105043468, LOC105038071, LOC105041228, LOC105056216, LOC105041437, LOC105046935, LOC105039003, LOC105048839, LOC105048615, LOC105045541, LOC105048968, LOC105032477, LOC105044436, LOC105046698, LOC105040308, LOC105043585, LOC105061043, LOC105060575, LOC105038957, LOC105052856, LOC105057678, LOC105061067, LOC105044252, LOC105034946,
LOC105061558, LOC105056646, LOC105038497, LOC105055636, LOC105059059, LOC105051244, LOC105046613, LOC105059787, TRNAA-UGC, LOC105041691, LOC105057259, LOC105051813, LOC105048072, LOC105035907, LOC105038135, LOC105052562, LOC105040387, LOC105047910, LOC105039066, LOC105035427, LOC105042733, LOC105045984, LOC105041749, LOC105057935, LOC105048019,
LOC105050794, LOC105047502, LOC105035852, LOC105035011, LOC105033515, LOC105047545, LOC105059616, LOC105042228, LOC105052875, LOC105057541, LOC105055256, LOC105048220, LOC105061160, LOC105047777, LOC105032808, LOC105040793, LOC105033928, LOC105038068, LOC105056327, LOC105042670, LOC105052434, LOC105055115, LOC105044121, LOC105053578, LOC105055555,
LOC105053161, LOC105053776, LOC105040158, LOC105058861, LOC105058301, LOC105059117, LOC105051981, LOC105058662, trnM-CAU, LOC105054746, LOC105057457

Regulon: LOC105060959 targets
Product: protein BZR1 homolog 1
